Glycogen biosynthesis in Sulfurimicrobium lacus

Class: Glycan biosynthesis. Proteins placed by automatic annotation (unreviewed entries).

Member: glucose-1-phosphate adenylyltransferase (EC 2.7.7.27). Genes: glgC (SKTS_19730, A0A6F8VDB0)
  alpha-D-glucose 1-phosphate + ATP + H(+) = ADP-alpha-D-glucose + diphosphate [RHEA:12120]
Member: starch synthase (EC 2.4.1.21). Genes: glgA1 (SKTS_18790, A0A6F8VAX5)
  [(1->4)-alpha-D-glucosyl](n) + ADP-alpha-D-glucose = [(1->4)-alpha-D-glucosyl](n+1) + ADP + H(+) [RHEA:18189]
Other members. Genes: glgB (SKTS_19720, A0A6F8VDJ1)
